# Cell cycle organisation > cell cycle control > cyclin-dependent regulation > cyclin-dependent protein kinase inhibitor activities > inhibitor (KRP/ICK)

Organism: Miscanthus sinensis
Source: MapMan bin assignment (PLAZA 5.0)

Genes assigned to this bin (9):
Misin18G009100, Misin03G200700, Misin01G204300, Misin02G480500, MisinT092400, Misin02G192500, Misin08G300300, Misin18G092100, Misin04G209300

Identifier: 13.1.1.3.1
Parent bin: Cell cycle organisation > cell cycle control > cyclin-dependent regulation > cyclin-dependent protein kinase inhibitor activities
